Lactobacillus kefiri strain Olga (Tjmoutinho/Lactobacillus): Starch and sucrose metabolism
Organism: Lentilactobacillus kefiri
6 reactions and 4 genes.
The model file names no subsystems; reactions are grouped by the subsystem or pathway that their identifiers have in BiGG, VMH, KEGG or MetaCyc, so a group may be only a fragment of its pathway.

1. alpha,alpha-Trehalose:orthophosphate beta-D-glucosyltransferase (rxn01966_c), EC 2.4.1.64
   Phosphate + TRHL <-> D-Glucose + beta-D-Glucose 1-phosphate  (cytosol)
   Genes: 33962_._4_._peg_._1750

2. Maltose:phosphate 1-beta-D-glucosyltransferase (rxn01132_c), EC 2.4.1.8
   Phosphate + Maltose <-> D-Glucose + beta-D-Glucose 1-phosphate  (cytosol)
   Genes: 33962_._4_._peg_._1750

3. Maltodextrin glucosidase (maltotriose) (rxn05746_c), EC 2.4.1.8, 3.2.1.20
   H2O + Amylotriose <-> D-Glucose + Maltose  (cytosol)
   Genes: 33962_._4_._peg_._222

4. alpha,alpha-Trehalose glucohydrolase (rxn00007_c), EC 3.2.1.28
   H2O + TRHL <-> 2 D-Glucose  (cytosol)
   Genes: 33962_._4_._peg_._206

5. maltose glucohydrolase (rxn00022_c), EC 3.2.1.20
   H2O + Maltose -> 2 D-Glucose  (cytosol)
   Genes: 33962_._4_._peg_._222

6. beta-D-Glucose 1-phosphate 1,6-phosphomutase (rxn01967_c), EC 5.4.2.6
   beta-D-Glucose 1-phosphate <-> beta-D-Glucose 6-phosphate  (cytosol)
   Genes: 33962_._4_._peg_._788 or 33962_._4_._peg_._788

Genes: 33962_._4_._peg_._222, 33962_._4_._peg_._1750, 33962_._4_._peg_._788, 33962_._4_._peg_._206